Organism: Seonamhaeicola algicola. Proteins placed by automatic annotation (unreviewed entries).

Sub-pathway: L-glutamate 5-semialdehyde from L-glutamate
Step 1 of 2: glutamate 5-kinase (EC 2.7.2.11). Genes: proB (FUA26_14625, A0A5C7AC34), proB (FUA26_02370, A0A5C7B1V9)
  L-glutamate + ATP = L-glutamyl 5-phosphate + ADP [RHEA:14877]
Step 2 of 2: glutamate-5-semialdehyde dehydrogenase (EC 1.2.1.41). Genes: proA (FUA26_14630, A0A5C7AD92)
  L-glutamate 5-semialdehyde + phosphate + NADP(+) = L-glutamyl 5-phosphate + NADPH + H(+) [RHEA:19541]

Sub-pathway: L-proline from L-glutamate 5-semialdehyde
Step 1 of 1: pyrroline-5-carboxylate reductase (EC 1.5.1.2). Genes: proC (FUA26_02375, A0A5C7B0D3)
  L-proline + NAD(+) = (S)-1-pyrroline-5-carboxylate + NADH + 2 H(+) [RHEA:14105]
  L-proline + NADP(+) = (S)-1-pyrroline-5-carboxylate + NADPH + 2 H(+) [RHEA:14109]
Step 1 of 1: pyrroline-5-carboxylate reductase (EC 1.5.1.2). Genes: proC (FUA26_14640, A0A5C7AE84)
  L-proline + NADP(+) = (S)-1-pyrroline-5-carboxylate + NADPH + 2 H(+) [RHEA:14109]
  L-proline + NAD(+) = (S)-1-pyrroline-5-carboxylate + NADH + 2 H(+) [RHEA:14105]

Not placed at a step:
Other members. Genes: rocD (FUA26_07025, A0A5C7ASY4)

Pathway: L-proline biosynthesis (amino-acid biosynthesis) in Seonamhaeicola algicola.
